Alyref
Organism: Mus musculus (translated from human by orthology)
Identifier: O08583
Protein name: THO complex subunit 4

Regulation collected from pathway and interaction resources:
- Phosphorylation at Ser34 by Akt1 [PhosphoSite]
- Phosphorylation at Thr217 by Akt1 [SIGNOR; PMID 18562279]